DNA damage response > DNA damage sensing and signalling > ATM pathway
Beta vulgaris subsp. vulgaris, MapMan bin assignment (MapMan store resource 534)

Identifier: 14.1.1
Parent bin: DNA damage response > DNA damage sensing and signalling
Child terms with annotated genes: DNA damage response > DNA damage sensing and signalling > ATM pathway > MRN damage sensor complex (3); DNA damage response > DNA damage sensing and signalling > ATM pathway > DNA double-strand break transducer kinase (ATM) (1)

DNA damage response > DNA damage sensing and signalling > ATM pathway > MRN damage sensor complex (3):
bv3_065520_ecre bv4_093170_wquw bv6_143500_xcmy

DNA damage response > DNA damage sensing and signalling > ATM pathway > DNA double-strand break transducer kinase (ATM) (1):
bv5_117140_ujaw
